Organism: Sutterella wadsworthensis 2_1_59BFAA. Proteins placed by automatic annotation (unreviewed entries).

Sub-pathway: L-serine from 3-phospho-D-glycerate
Step 2 of 3: phosphoserine transaminase (EC 2.6.1.52). Genes: serC (HMPREF9465_02326, K1JTT6)
  O-phospho-L-serine + 2-oxoglutarate = 3-phosphooxypyruvate + L-glutamate [RHEA:14329]
  4-(phosphooxy)-L-threonine + 2-oxoglutarate = (R)-3-hydroxy-2-oxo-4-phosphooxybutanoate + L-glutamate [RHEA:16573]
Step 3 of 3: phosphoserine phosphatase (EC 3.1.3.3). Genes: HMPREF9465_01176 (K1JLI5), HMPREF9465_00847 (K1KIH7)
  O-phospho-D-serine + H2O = D-serine + phosphate [RHEA:24873]
  O-phospho-L-serine + H2O = L-serine + phosphate [RHEA:21208]

Pathway: L-serine biosynthesis (amino-acid biosynthesis) in Sutterella wadsworthensis 2_1_59BFAA.
